Organism: Beta vulgaris subsp. vulgaris
Source: SugarbeetCyc enzyme list, placed on PMN pathways by enzyme name (computationally predicted pathway/genome database)

Reactions in order:
1. chorismate => prephenate (EC 5.4.99.5)
   enzyme: chorismate mutase, encoded by BV2_031500_RXMR, BV2_040030_YRWH
2. prephenate + L-glutamate <=> L-arogenate + 2-oxoglutarate (EC 2.6.1.79)
   no enzyme is linked to this step in the database
3. H+ + L-arogenate => CO2 + H2O + L-phenylalanine (EC 4.2.1.91)
   enzyme: arogenate dehydratase, encoded by BV8_186040_ICFY, BV9_207420_EIND, BV9_207480_TIPQ, BV9_211170_YZAX
4. L-arogenate + NADP+ => L-tyrosine + CO2 + NADPH (EC 1.3.1.78)
   enzyme: arogenate dehydrogenase, encoded by BV8_193180_OJZZ, BV8_193190_YAAR
   follows step 2

Genes (8): BV2_031500_RXMR, BV2_040030_YRWH, BV8_186040_ICFY, BV9_207420_EIND, BV9_207480_TIPQ, BV9_211170_YZAX, BV8_193180_OJZZ, BV8_193190_YAAR

Pathway name: superpathway of L-phenylalanine and L-tyrosine biosynthesis

Identifier: PWY-3481
Pathway class: Amino Acid Biosynthesis
Sub-pathways: L-phenylalanine biosynthesis II; L-tyrosine biosynthesis II
Evidence in the reference record: computational

Summary (from the reference record of this pathway):
The three aromatic amino acids tryptophan, tyrosine, and phenylalanine are all derived from a common precursor chorismate. In tyrosine and phenylalanine biosynthesis, chorismate is first converted to an intermediate prephenate. There are two possible routes to synthesize phenylalanine or tyrosine from the intermediate prephenate: 1) via arogenate by the activity of prephenate aminotransferase, illustrated here, or 2) via phenylpyruvate by the activity of prephenate dehydratase for phenylalanine synthesis, or via hydroxyphenylpyruvate by the activity of prephenate dehydrogenase for tyrosine synthesis. The latter route has been confirmed in many microorganisms including E.coli and yeast. In fact, the two alternative routes have been reported co-exist in microorganisms. However, compiling evidence suggests that many plants may only employ the arogenate route for phenylalanine and tyrosine synthesis. There is so far no sound evidence support the other route in plants.
